Riboflavin biosynthesis in Caballeronia fortuita

Class: Cofactor biosynthesis. Proteins placed by automatic annotation (unreviewed entries).

Sub-pathway: 2-hydroxy-3-oxobutyl phosphate from D-ribulose 5-phosphate
Step 1 of 1: 3,4-dihydroxy-2-butanone-4-phosphate synthase (EC 4.1.99.12). Genes: ribB (AWB77_00752, A0A157ZIM3), ribB (AWB77_03473, A0A158C0G3)
  D-ribulose 5-phosphate = (2S)-2-hydroxy-3-oxobutyl phosphate + formate + H(+) [RHEA:18457]
Step 1 of 1: 3,4-dihydroxy-2-butanone-4-phosphate synthase (EC 4.1.99.12); GTP cyclohydrolase II (EC 3.5.4.25). Genes: ribBA (AWB77_01437, A0A158A6N2)
  D-ribulose 5-phosphate = (2S)-2-hydroxy-3-oxobutyl phosphate + formate + H(+) [RHEA:18457]
  GTP + 4 H2O = 2,5-diamino-6-hydroxy-4-(5-phosphoribosylamino)-pyrimidine + formate + 2 phosphate + 3 H(+) [RHEA:23704]

Sub-pathway: 5-amino-6-(D-ribitylamino)uracil from GTP
Step 1 of 4: GTP cyclohydrolase II (EC 3.5.4.25). Genes: ribA (AWB77_04825, A0A158D2C6)
  GTP + 4 H2O = 2,5-diamino-6-hydroxy-4-(5-phosphoribosylamino)-pyrimidine + formate + 2 phosphate + 3 H(+) [RHEA:23704]
Step 2 of 4: diaminohydroxyphosphoribosylaminopyrimidine deaminase (EC 3.5.4.26); 5-amino-6-(5-phosphoribosylamino)uracil reductase (EC 1.1.1.193). Genes: AWB77_03475 (A0A158C0E0)
  2,5-diamino-6-hydroxy-4-(5-phosphoribosylamino)-pyrimidine + H2O + H(+) = 5-amino-6-(5-phospho-D-ribosylamino)uracil + NH4(+) [RHEA:21868]
  5-amino-6-(5-phospho-D-ribitylamino)uracil + NADP(+) = 5-amino-6-(5-phospho-D-ribosylamino)uracil + NADPH + H(+) [RHEA:17845]

Sub-pathway: riboflavin from 2-hydroxy-3-oxobutyl phosphate and 5-amino-6-(D-ribitylamino)uracil
Step 1 of 2: 6,7-dimethyl-8-ribityllumazine synthase (EC 2.5.1.78). Genes: ribH (AWB77_03472, A0A158C070)
  (2S)-2-hydroxy-3-oxobutyl phosphate + 5-amino-6-(D-ribitylamino)uracil = 6,7-dimethyl-8-(1-D-ribityl)lumazine + phosphate + 2 H2O + H(+) [RHEA:26152]
